Thiamine biosynthesis in Clostridium cellulosi

Genome GCA_000953215.1 (Clostridia); 9 of 11 orthologous groups present.

- ThiC, 4-amino-2-methyl-5-hydroxymethylpyrimidine (HMP) synthase ThiC (COG0422; EC 4.1.99.17): CCDG5_1847 (CDZ24945.1, 447 aa)
  5-amino-1-(5-phospho-beta-D-ribosyl)imidazole + S-adenosyl-L-methionine = 4-amino-2-methyl-5-(phosphooxymethyl)pyrimidine + CO + 5'-deoxyadenosine + formate + L-methionine + 3 H(+)
- ThiD, Hydroxymethylpyrimidine/phosphomethylpyrimidine kinase (COG0351; EC 2.7.1.49;EC 2.7.4.7): CCDG5_1848 (CDZ24946.1, 273 aa)
  4-amino-5-hydroxymethyl-2-methylpyrimidine + ATP = 4-amino-2-methyl-5-(phosphooxymethyl)pyrimidine + ADP + H(+); 4-amino-2-methyl-5-(phosphooxymethyl)pyrimidine + ATP = 4-amino-2-methyl-5-(diphosphooxymethyl)pyrimidine + ADP
- ThiS, Sulfur carrier protein ThiS (COG2104): CCDG5_1409 (CDZ24523.1, 64 aa)
- ThiE, Thiamine monophosphate synthase (COG0352; EC 2.5.1.3): CCDG5_1405 (CDZ24519.1, 210 aa), CCDG5_1845 (CDZ24943.1, 211 aa)
  (1) 2-[(2R,5Z)-2-carboxy-4-methylthiazol-5(2H)-ylidene]ethyl phosphate + 4-amino-2-methyl-5-(diphosphooxymethyl)pyrimidine + 2 H(+) = thiamine phosphate + CO2 + diphosphate. (2) 2-(2-carboxy-4-methylthiazol-5-yl)ethyl phosphate + 4-amino-2-methyl-5-(diphosphooxymethyl)pyrimidine + 2 H(+) = thiamine phosphate + CO2 + diphosphate. (3) 4-methyl-5-(2-phosphooxyethyl)-thiazole + 4-amino-2-methyl-5-(diphosphooxymethyl)pyrimidine + H(+) = thiamine phosphate + diphosphate
- ThiI, Adenylyl- and sulfurtransferase ThiI (COG0301; EC 2.8.1.4): CCDG5_1785 (CDZ24883.1, 392 aa)
  [ThiI sulfur-carrier protein]-S-sulfanyl-L-cysteine + a uridine in tRNA + 2 reduced [2Fe-2S]-[ferredoxin] + ATP + H(+) = [ThiI sulfur-carrier protein]-L-cysteine + a 4-thiouridine in tRNA + 2 oxidized [2Fe-2S]-[ferredoxin] + AMP + diphosphate
- ThiG, Thiazole synthase ThiGH, ThiG subunit (COG2022; EC 2.8.1.10): CCDG5_1407 (CDZ24521.1, 256 aa)
  [ThiS sulfur-carrier protein]-C-terminal-Gly-aminoethanethioate + 2-iminoacetate + 1-deoxy-D-xylulose 5-phosphate = [ThiS sulfur-carrier protein]-C-terminal Gly-Gly + 2-[(2R,5Z)-2-carboxy-4-methylthiazol-5(2H)-ylidene]ethyl phosphate + 2 H2O + H(+)
- ThiH, 2-iminoacetate synthase ThiH (COG1060; EC 4.1.99.19): CCDG5_0123 (CDZ23267.1, 473 aa), CCDG5_1406 (CDZ24520.1, 417 aa)
  L-tyrosine + S-adenosyl-L-methionine + NADPH = 2-iminoacetate + 4-methylphenol + 5'-deoxyadenosine + L-methionine + NADP(+)
- ThiM, Hydroxyethylthiazole kinase (COG2145; EC 2.7.1.50): CCDG5_1846 (CDZ24944.1, 278 aa)
  5-(2-hydroxyethyl)-4-methylthiazole + ATP = 4-methyl-5-(2-phosphooxyethyl)-thiazole + ADP + H(+)
- ThiN, Thiamine pyrophosphokinase (COG1564; EC 2.7.6.2): CCDG5_1286 (CDZ24400.1, 207 aa)
  thiamine + ATP = thiamine diphosphate + AMP + H(+)
Not found in this genome: ThiL (COG0611), ThiR (COG1992)
